A KEGG organism pathway
Organism: Blastococcus montanus (Prokaryotes > Bacteria > Actinomycetota > Blastococcus)
The steps and any description are KEGG's general ones. This genome's genes are matched to them by orthology.
Only part of this genome's gene assignments is listed here.

Genes:
* ligA (ABDB74_15915): DNA ligase (NAD+) [K01972; EC 6.5.1.2]
* polA (ABDB74_08255): DNA polymerase I [K02335; EC 2.7.7.7]
* mug (ABDB74_11625): double-stranded uracil-DNA glycosylase [K03649; EC 3.2.2.28]
* nth (ABDB74_02150): endonuclease III [K10773; EC 3.2.2.-, 4.2.99.18]
* ABDB74_03385: uracil-DNA glycosylase [K21929; EC 3.2.2.27]

Name of this pathway: Base excision repair - Blastococcus montanus
KEGG pathway bmon03410
Class: Genetic Information Processing > Replication and repair

Base excision repair (BER) is the predominant DNA damage repair pathway for the processing of small base lesions, derived from oxidation and alkylation damages. BER is normally defined as DNA repair initiated by lesion-specific DNA glycosylases and completed by either of the two sub-pathways: short-patch BER where only one nucleotide is replaced and long-patch BER where 2-13 nucleotides are replaced. Each sub-pathway of BER relies on the formation of protein complexes that assemble at the site of the DNA lesion and facilitate repair in a coordinated fashion. This process of complex formation appears to provide an increase in specificity and efficiency to the BER pathway, thereby facilitating the maintenance of genome integrity by preventing the accumulation of highly toxic repair intermediates.
